A KEGG organism pathway
Organism: Nicoliella spurrieriana (Prokaryotes > Bacteria > Bacilli > Nicoliella)
Derived from the reference map by orthology, which does not show that the pathway is active here.

Reaction sequence 1 (genes listed for only part of it):
(1) L-Aspartate => 4-Phospho-L-aspartate. ATP + L-Aspartate <=> ADP + 4-Phospho-L-aspartate (R00480, EC 2.7.2.4). Catalysed by aspartate kinase: MOO44_04850, MOO44_00780.
(2) 4-Phospho-L-aspartate => L-Aspartate 4-semialdehyde. L-Aspartate 4-semialdehyde + Orthophosphate + NADP+ <=> 4-Phospho-L-aspartate + NADPH + H+ (R02291, EC 1.2.1.11). Catalysed by aspartate-semialdehyde dehydrogenase: MOO44_04885.
(3) L-Aspartate 4-semialdehyde <=> L-Homoserine. L-Homoserine + NAD+ <=> L-Aspartate 4-semialdehyde + NADH + H+ (R01773, EC 1.1.1.3). Catalysed by homoserine dehydrogenase: MOO44_00775. Alternatively: L-Homoserine + NADP+ <=> L-Aspartate 4-semialdehyde + NADPH + H+ (R01775, EC 1.1.1.3). Catalysed by homoserine dehydrogenase: MOO44_00775.
(4) L-Homoserine <=> O-Succinyl-L-homoserine. Succinyl-CoA + L-Homoserine <=> CoA + O-Succinyl-L-homoserine (R01777, EC 2.3.1.46). Catalysed by homoserine O-succinyltransferase/O-acetyltransferase: MOO44_00920.
(5) O-Succinyl-L-homoserine => L-Cystathionine. O-Succinyl-L-homoserine + L-Cysteine <=> L-Cystathionine + Succinate (R03260, EC 2.5.1.48). Catalysed by cystathionine gamma-synthase: MOO44_00930.
(6) From the product of step 3: L-Homoserine => O-Phospho-L-homoserine. ATP + L-Homoserine <=> ADP + O-Phospho-L-homoserine (R01771, EC 2.7.1.39). Catalysed by homoserine kinase: thrB (MOO44_00765).
(7) O-Phospho-L-homoserine => L-Cystathionine. Reaction R13363. No gene is listed for this step.
(8) L-Cystathionine => L-Homocysteine. L-Cystathionine + H2O <=> L-Homocysteine + Ammonia + Pyruvate (R01286, EC 4.4.1.13). Catalysed by cysteine-S-conjugate beta-lyase: MOO44_00935.
(9) L-Homocysteine => L-Methionine. 5-Methyltetrahydropteroyltri-L-glutamate + L-Homocysteine <=> Tetrahydropteroyltri-L-glutamate + L-Methionine (R04405, EC 2.1.1.14). Catalysed by 5-methyltetrahydropteroyltriglutamate--homocysteine methyltransferase: metE (MOO44_00825).

Reaction sequence 2 (genes listed for only part of it):
(1) L-Methionine => S-Adenosyl-L-methionine. Orthophosphate + Diphosphate + S-Adenosyl-L-methionine <=> ATP + L-Methionine + H2O (R00177, EC 2.5.1.6). Catalysed by S-adenosylmethionine synthetase: metK (MOO44_07715).
(2) S-Adenosyl-L-methionine => S-Adenosyl-L-homocysteine. Reaction R10404. No gene is listed for this step.
(3) S-Adenosyl-L-homocysteine => S-Ribosyl-L-homocysteine. S-Adenosyl-L-homocysteine + H2O <=> S-Ribosyl-L-homocysteine + Adenine (R00194, EC 3.2.2.9). Catalysed by adenosylhomocysteine nucleosidase: MOO44_06005.
(4) S-Ribosyl-L-homocysteine => L-Homocysteine. S-Ribosyl-L-homocysteine <=> (S)-4,5-Dihydroxypentane-2,3-dione + L-Homocysteine (R01291, EC 4.4.1.21). Catalysed by S-ribosylhomocysteine lyase: MOO44_03850.
(5) L-Homocysteine => L-Cystathionine. Reaction R10305. No gene is listed for this step.
(6) L-Cystathionine <=> L-Cysteine. Reaction R01001. No gene is listed for this step.

Further reactions:
5'-Methylthioadenosine => 5-Methylthio-D-ribose. 5'-Methylthioadenosine + H2O <=> Adenine + 5-Methylthio-D-ribose (R01401, EC 3.2.2.9). Catalysed by adenosylhomocysteine nucleosidase: MOO44_06005.
Methanethiol => L-Methionine. O-Acetyl-L-homoserine + Methanethiol <=> L-Methionine + Acetate (R00651, EC 2.5.1.49). Catalysed by O-acetylhomoserine (thiol)-lyase: MOO44_00925.
L-Homocysteine => L-Methionine. S-Methyl-L-methionine + L-Homocysteine <=> 2 L-Methionine (R11063, EC 2.1.1.10). Catalysed by homocysteine S-methyltransferase: mmuM (MOO44_04905).
L-Homoserine => O-Acetyl-L-homoserine. Acetyl-CoA + L-Homoserine <=> CoA + O-Acetyl-L-homoserine (R01776, EC 2.3.1.31). Catalysed by homoserine O-succinyltransferase/O-acetyltransferase: MOO44_00920.
O-Acetyl-L-homoserine => L-Homocysteine. O-Acetyl-L-homoserine + Hydrogen sulfide <=> L-Homocysteine + Acetate (R01287, EC 2.5.1.49). Catalysed by O-acetylhomoserine (thiol)-lyase: MOO44_00925.
O-Acetyl-L-homoserine => L-Homocysteine. O-Acetyl-L-homoserine + Thiosulfate + Thioredoxin + H+ <=> L-Homocysteine + Sulfite + Thioredoxin disulfide + Acetate (R02026). Catalysed by cystathionine gamma-synthase: MOO44_00930; O-acetylhomoserine (thiol)-lyase: MOO44_00925.
O-Acetyl-L-homoserine => L-Cystathionine. O-Acetyl-L-homoserine + L-Cysteine <=> L-Cystathionine + Acetate (R03217, EC 2.5.1.48). Catalysed by cystathionine gamma-synthase: MOO44_00930.
O-Succinyl-L-homoserine => 2-Oxobutanoate. O-Succinyl-L-homoserine + H2O <=> 2-Oxobutanoate + Succinate + Ammonia (R00999, EC 2.5.1.48). Catalysed by cystathionine gamma-synthase: MOO44_00930.
2-Oxobutanoate <=> (S)-2-Aminobutanoate. (S)-2-Aminobutanoate + 2-Oxoglutarate <=> 2-Oxobutanoate + L-Glutamate (R10991, EC 2.6.1.42). Catalysed by branched-chain amino acid aminotransferase: MOO44_01575.
O-Succinyl-L-homoserine => L-Homocysteine. O-Succinyl-L-homoserine + Hydrogen sulfide <=> L-Homocysteine + Succinate (R01288, EC 2.5.1.48). Catalysed by cystathionine gamma-synthase: MOO44_00930.
L-Cysteine <=> Pyruvate. L-Cysteine + H2O <=> Hydrogen sulfide + Pyruvate + Ammonia (R00782, EC 4.4.1.13). Catalysed by cysteine-S-conjugate beta-lyase: MOO44_00935.
Mercaptopyruvate => 3-Mercaptolactate. 3-Mercaptolactate + NAD+ <=> Mercaptopyruvate + NADH + H+ (R03104, EC 1.1.1.27). Catalysed by L-lactate dehydrogenase: MOO44_02470, MOO44_03675, MOO44_07540, MOO44_00665.
L-Cystine => Thiocysteine. L-Cystine + H2O <=> Pyruvate + Ammonia + Thiocysteine (R02408, EC 4.4.1.13). Catalysed by cysteine-S-conjugate beta-lyase: MOO44_00935.
O-Phospho-L-serine <=> 3-Phosphonooxypyruvate. O-Phospho-L-serine + 2-Oxoglutarate <=> 3-Phosphonooxypyruvate + L-Glutamate (R04173, EC 2.6.1.52). Catalysed by phosphoserine aminotransferase: serC (MOO44_03410).
3-Phosphonooxypyruvate <=> 3-Phospho-D-glycerate. 3-Phospho-D-glycerate + NAD+ <=> 3-Phosphonooxypyruvate + NADH + H+ (R01513, EC 1.1.1.95). Catalysed by D-3-phosphoglycerate dehydrogenase / 2-oxoglutarate reductase: MOO44_03415.
L-Methionine S-oxide => L-Methionine. L-Methionine + Thioredoxin disulfide + H2O <=> L-Methionine S-oxide + Thioredoxin (R02025, EC 1.8.4.14). Catalysed by L-methionine (R)-S-oxide reductase: MOO44_08090.

Name of this pathway: Cysteine and methionine metabolism - Nicoliella spurrieriana
KEGG pathway lbe00270
Class: Metabolism > Amino acid metabolism

Modules complete in this genome:
Methionine biosynthesis, aspartate => homoserine => methionine (M00017)
